One subsystem of EMBL GEMs Halorhodospira halophila SL1, a genome-scale metabolic model of Halorhodospira halophila SL1: 12 reactions and 12 genes.
The model file names no subsystems; reactions are grouped by the subsystem or pathway that their identifiers have in BiGG, VMH, KEGG or MetaCyc, so a group may be only a fragment of its pathway.

1. Phosphoribosylpyrophosphate synthetase, EC 2.7.6.1
   ATP + Alpha-D-Ribose 5-phosphate ⇌ AMP + H+ + 5-Phospho-alpha-D-ribose 1-diphosphate  (cytosol)
   Genes: WP_041595063.1

2. ATP phosphoribosyltransferase, EC 2.4.2.17
   ATP + 5-Phospho-alpha-D-ribose 1-diphosphate → Diphosphate + 1-(5-Phosphoribosyl)-ATP  (cytosol)
   Genes: WP_011814899.1

3. Phosphoribosyl-ATP pyrophosphatase, EC 3.6.1.31
   H2O + 1-(5-Phosphoribosyl)-ATP → H+ + Diphosphate + 1-(5-Phosphoribosyl)-AMP  (cytosol)
   Genes: WP_011813889.1

4. Phosphoribosyl-AMP cyclohydrolase, EC 3.5.4.19
   H2O + 1-(5-Phosphoribosyl)-AMP → 1-(5-Phosphoribosyl)-5-[(5-phosphoribosylamino)methylideneamino]imidazole-4-carboxamide  (cytosol)
   Genes: WP_011814512.1

5. 1-(5-phosphoribosyl)-5-[(5-phosphoribosylamino)methylideneamino)imidazole-4-carboxamide isomerase, EC 5.3.1.16
   1-(5-Phosphoribosyl)-5-[(5-phosphoribosylamino)methylideneamino]imidazole-4-carboxamide ⇌ 5-[(5-phospho-1-deoxyribulos-1-ylamino)methylideneamino]-1-(5-phosphoribosyl)imidazole-4-carboxamide  (cytosol)
   Genes: WP_011813891.1

6. Imidazole-glycerol-3-phosphate synthase, EC 4.1.3.-
   L-Glutamine + 5-[(5-phospho-1-deoxyribulos-1-ylamino)methylideneamino]-1-(5-phosphoribosyl)imidazole-4-carboxamide → 5-Amino-1-(5-Phospho-D-ribosyl)imidazole-4-carboxamide + D-erythro-1-(Imidazol-4-yl)glycerol 3-phosphate + L-Glutamate + H+  (cytosol)
   Genes: WP_011813890.1 and WP_011813892.1

7. Imidazoleglycerol-phosphate dehydratase, EC 4.2.1.19
   D-erythro-1-(Imidazol-4-yl)glycerol 3-phosphate → H2O + 3-(Imidazol-4-yl)-2-oxopropyl phosphate  (cytosol)
   Genes: WP_011813893.1

8. Histidinol-phosphate transaminase, EC 2.6.1.9
   L-Glutamate + 3-(Imidazol-4-yl)-2-oxopropyl phosphate → 2-Oxoglutarate + L-Histidinol phosphate  (cytosol)
   Genes: WP_081432225.1

9. Histidinol-phosphatase, EC 3.1.3.15
   H2O + L-Histidinol phosphate → L-Histidinol + Phosphate  (cytosol)
   Genes: WP_011814020.1

10. Histidinol dehydrogenase, EC 1.1.1.23
   H2O + L-Histidinol + 2 NAD+ → 3 H+ + L-Histidine + 2 NADH  (cytosol)
   Genes: WP_011814898.1

11. Histidase r, EC 4.3.1.3
   L-Histidine → Ammonium + Urocanate  (cytosol)
   Genes: WP_011814606.1

12. Urocanase, EC 4.2.1.49
   H2O + Urocanate → 4-Imidazolone-5-propanoate  (cytosol)

Subsystem: Histidine metabolism